Multi-process regulation > circadian clock system > evening element regulation > clock factor (REVEILLE)
Glycine max, MapMan bin assignment (PLAZA 5.0)

Identifier: 27.1.6.2
Parent bin: Multi-process regulation > circadian clock system > evening element regulation

Genes assigned to this bin (11):
MYB133, LOC100791774, LOC100794389, LOC100797466, MYB118, LOC100783482, LOC100783949, LOC778090, LOC100807156, MYB136, LOC778166
